Pathway: RNA degradation - Microbacterium esteraromaticum
KEGG pathway mest03018
Organism: Microbacterium esteraromaticum (Prokaryotes > Bacteria > Actinomycetota > Microbacterium)
Derived from the reference map by orthology, which does not show that the pathway is active here.
Class: Genetic Information Processing > Folding, sorting and degradation

Genes
* PTQ19_09020: Rne/Rng family ribonuclease [K08300; EC 3.1.26.12]
* eno (PTQ19_04360): phosphopyruvate hydratase [K01689; EC 4.2.1.11]
* PTQ19_05985: polyribonucleotide nucleotidyltransferase [K00962; EC 2.7.7.8]
* PTQ19_06890: DEAD/DEAH box helicase [K05592; EC 5.6.2.7]
* recQ (PTQ19_01760): DNA helicase RecQ [K03654; EC 5.6.2.4]
* PTQ19_04070: DEAD/DEAH box helicase [K03654; EC 5.6.2.4]
* rho (PTQ19_05580): transcription termination factor Rho [K03628]
* PTQ19_06045: ribonuclease J [K12574; EC 3.1.-.-]
* dnaK (PTQ19_14565): molecular chaperone DnaK [K04043]
* groL (PTQ19_11430): chaperonin GroEL [K04077; EC 5.6.1.7]
* PTQ19_11565: RNA degradosome polyphosphate kinase [K00937; EC 2.7.4.1]
* PTQ19_15240: CCA tRNA nucleotidyltransferase [K00974; EC 2.7.7.72, 3.1.3.-, 3.1.4.-]
